Organism: Ovis aries

Ligands in cell-cell communication lists:
- NPPA (Natriuretic peptides A): listed by ConnectomeDB2025; inferred from the human pair; PMID 1309330
- NPPB (Natriuretic peptides B): listed by ConnectomeDB2025; inferred from the human pair; PMID 2570358
- NPPC (C-type natriuretic peptide): listed by ConnectomeDB2025; inferred from the human pair; PMID 12709393, 1309330, 1672777, 19805384

Receptor: NPR2